A KEGG organism pathway
Organism: Salimicrobium jeotgali (Prokaryotes > Bacteria > Bacilli > Salimicrobium)
Genes are placed on KEGG's reference pathway by orthology. The organism may not use every step.

## Reactions
* di-trans,poly-cis-Undecaprenyl diphosphate => di-trans,poly-cis-Undecaprenyl phosphate. di-trans,poly-cis-Undecaprenyl diphosphate + H2O <=> di-trans,poly-cis-Undecaprenyl phosphate + Orthophosphate (R05627, EC 3.6.1.27). Catalysed by undecaprenyl-diphosphatase: AAV35_009270.
* UDP-N-acetyl-D-glucosamine + di-trans,poly-cis-Undecaprenyl phosphate => beta-GlcNAc-P-undecaprenol. UDP-N-acetyl-D-glucosamine + di-trans,poly-cis-Undecaprenyl phosphate <=> UDP + beta-GlcNAc-P-undecaprenol (R12808). Catalysed by lipoteichoic acid polyisoprenyl-phosphate beta-N-acetylglucosaminyltransferase: AAV35_008630.
* beta-GlcNAc-P-undecaprenol + Polyglycerolphosphate lipoteichoic acid => (DAG)1 (Glc)2 (GlcNAc)1 (Gro)2 (*)1 (P)2. n beta-GlcNAc-P-undecaprenol + Polyglycerolphosphate lipoteichoic acid <=> n di-trans,poly-cis-Undecaprenyl phosphate + G13185 (R12811). Catalysed by lipoteichoic acid glycosylation protein: AAV35_008640.
* UDP-N-acetyl-D-glucosamine + di-trans,poly-cis-Undecaprenyl phosphate => N-Acetyl-alpha-D-glucosaminyl-diphospho-ditrans,octacis-undecaprenol. UDP-N-acetyl-D-glucosamine + di-trans,poly-cis-Undecaprenyl phosphate <=> N-Acetyl-alpha-D-glucosaminyl-diphospho-ditrans,octacis-undecaprenol + UMP (R12859, EC 2.7.8.33). Catalysed by UDP-GlcNAc:undecaprenyl-phosphate/decaprenyl-phosphate GlcNAc-1-phosphate transferase: AAV35_003175.
* N-Acetyl-alpha-D-glucosaminyl-diphospho-ditrans,octacis-undecaprenol + UDP-N-acetyl-D-mannosamine => N-Acetyl-beta-D-mannosaminyl-(1->4)-N-acetyl-alpha-D-glucosaminyl-diphospho-ditrans,octacis-undecaprenol. UDP-N-acetyl-D-mannosamine + N-Acetyl-alpha-D-glucosaminyl-diphospho-ditrans,octacis-undecaprenol <=> N-Acetyl-beta-D-mannosaminyl-(1->4)-N-acetyl-alpha-D-glucosaminyl-diphospho-ditrans,octacis-undecaprenol + UDP (R06129, EC 2.4.1.187). Catalysed by N-acetylglucosaminyldiphosphoundecaprenol N-acetyl-beta-D-mannosaminyltransferase: AAV35_001950, AAV35_002435.
* UDP-N-acetyl-alpha-D-glucosamine => UDP-2-acetamido-4-dehydro-2,6-dideoxyglucose. UDP-N-acetyl-alpha-D-glucosamine <=> UDP-2-acetamido-4-dehydro-2,6-dideoxyglucose + H2O (R10266, EC 4.2.1.135). Catalysed by UDP-N-acetylglucosamine 4,6-dehydratase: AAV35_002500.
* Phosphatidylglycerol + Glc2-DAG => GroP-Glc2DAG. Phosphatidylglycerol + Glc2-DAG <=> 1,2-Diacyl-sn-glycerol + GroP-Glc2DAG (R12900, EC 2.7.8.20). Catalysed by lipoteichoic acid synthase: AAV35_001450, AAV35_005595.
* Phosphatidylglycerol + GroP-Glc2DAG => Polyglycerolphosphate lipoteichoic acid. n Phosphatidylglycerol + GroP-Glc2DAG <=> n 1,2-Diacyl-sn-glycerol + Polyglycerolphosphate lipoteichoic acid (R12901). Catalysed by lipoteichoic acid synthase: AAV35_001450, AAV35_005595.
* Phosphatidylglycerol + GroP-Gal-Glc-DAG => Polyglycerolphosphate lipoteichoic acid. n Phosphatidylglycerol + GroP-Gal-Glc-DAG <=> n 1,2-Diacyl-sn-glycerol + Polyglycerolphosphate lipoteichoic acid (R12813). Catalysed by lipoteichoic acid synthase: AAV35_001450, AAV35_005595.

## Other genes on the map
* AAV35_002665: transcriptional regulator LytR [K01005; EC 2.7.8.-]
* AAV35_003180: transcriptional regulator [K01005; EC 2.7.8.-]
* AAV35_009255: transcriptional regulator [K01005; EC 2.7.8.-]

This pathway is Teichoic acid biosynthesis - Salimicrobium jeotgali.
KEGG pathway sje00552
Class: Metabolism > Glycan biosynthesis and metabolism
